Pathway: Folate transport and metabolism - Leucobacter tenebrionis
KEGG pathway ltn04981
Organism: Leucobacter tenebrionis (Prokaryotes > Bacteria > Actinomycetota > Leucobacter)
Derived from the reference map by orthology, which does not show that the pathway is active here.
Class: Organismal Systems > Digestive system

## Genes
KVY00_05435: 5-formyltetrahydrofolate cyclo-ligase [K01934; EC 6.3.3.2]
KVY00_03870: dihydrofolate reductase [K00287; EC 1.5.1.3]
KVY00_06965: serine hydroxymethyltransferase [K00600; EC 2.1.2.1]
KVY00_03875: thymidylate synthase [K00560; EC 2.1.1.45]
